L-leucine biosynthesis in Streptomyces aurantiacus JA 4570

Class: Amino-acid biosynthesis. Proteins placed by automatic annotation (unreviewed entries).

Sub-pathway: L-leucine from 3-methyl-2-oxobutanoate
Step 1 of 4: 2-isopropylmalate synthase (EC 2.3.3.13). Genes: leuA (STRAU_7407, S3Z8R6), leuA (STRAU_2966, S3ZL58)
  3-methyl-2-oxobutanoate + acetyl-CoA + H2O = (2S)-2-isopropylmalate + CoA + H(+) [RHEA:21524]
Step 2 of 4: 3-isopropylmalate dehydratase (EC 4.2.1.33). Genes: leuD (STRAU_4854, S3ZEL3), leuC (STRAU_4853, S3ZUL2)
  (2R,3S)-3-isopropylmalate = (2S)-2-isopropylmalate [RHEA:32287]
Step 3 of 4: 3-isopropylmalate dehydrogenase (EC 1.1.1.85). Genes: leuB (STRAU_2303, S3ZN95)
  (2R,3S)-3-isopropylmalate + NAD(+) = 4-methyl-2-oxopentanoate + CO2 + NADH [RHEA:32271]
Step 4 of 4: branched-chain-amino-acid transaminase (EC 2.6.1.42). Genes: ilvE (STRAU_3278, S3ZLI5)
  L-leucine + 2-oxoglutarate = 4-methyl-2-oxopentanoate + L-glutamate [RHEA:18321]
  L-isoleucine + 2-oxoglutarate = (S)-3-methyl-2-oxopentanoate + L-glutamate [RHEA:24801]
  L-valine + 2-oxoglutarate = 3-methyl-2-oxobutanoate + L-glutamate [RHEA:24813]
Step 4 of 4: branched-chain-amino-acid transaminase (EC 2.6.1.42). Genes: STRAU_2302 (S4ATA0)
  L-isoleucine + 2-oxoglutarate = (S)-3-methyl-2-oxopentanoate + L-glutamate [RHEA:24801]
  L-valine + 2-oxoglutarate = 3-methyl-2-oxobutanoate + L-glutamate [RHEA:24813]
  L-leucine + 2-oxoglutarate = 4-methyl-2-oxopentanoate + L-glutamate [RHEA:18321]
